Nutrient uptake > phosphorus assimilation > phosphate homeostasis
Arabidopsis thaliana, MapMan bin assignment (MapMan store resource 532)

Identifier: 25.3.3
Parent bin: Nutrient uptake > phosphorus assimilation
Child terms with annotated genes: Nutrient uptake > phosphorus assimilation > phosphate homeostasis > E2 ubiquitin-conjugating protein (PHO2) (2); Nutrient uptake > phosphorus assimilation > phosphate homeostasis > E3 ubiquitin ligase (NLA) (2)

Nutrient uptake > phosphorus assimilation > phosphate homeostasis > E2 ubiquitin-conjugating protein (PHO2) (2):
- UBC23 (ubiquitin-conjugating enzyme 23)
- PHO2 (phosphate 2)

Nutrient uptake > phosphorus assimilation > phosphate homeostasis > E3 ubiquitin ligase (NLA) (2):
AT2G38920, NLA
